Propanoyl-CoA degradation in Paludibacter propionicigenes WB4

Class: Metabolic intermediate metabolism. Proteins placed by automatic annotation (unreviewed entries).

Sub-pathway: succinyl-CoA from propanoyl-CoA
Step 3 of 3: methylmalonyl-CoA mutase (EC 5.4.99.2). Genes: Palpr_1030 (E4T385)
  (R)-methylmalonyl-CoA = succinyl-CoA [RHEA:22888]
